XMP biosynthesis via de novo pathway in Anopheles minimus

Class: Purine metabolism. Proteins placed by automatic annotation (unreviewed entries).

Sub-pathway: XMP from IMP
Step 1 of 1: IMP dehydrogenase (EC 1.1.1.205). Genes: AMIN008448 (A0A182WDL1)
  IMP + NAD(+) + H2O = XMP + NADH + H(+) [RHEA:11708]
